Glycine biosynthesis in Paenalkalicoccus suaedae

Class: Amino-acid biosynthesis. Proteins placed by automatic annotation (unreviewed entries).

Sub-pathway: glycine from L-serine
Step 1 of 1: glycine hydroxymethyltransferase (EC 2.1.2.1). Genes: glyA (FLK61_39800, A0A859FKD8)
  (6R)-5,10-methylene-5,6,7,8-tetrahydrofolate + glycine + H2O = (6S)-5,6,7,8-tetrahydrofolate + L-serine [RHEA:15481]
